Organism: Maribrevibacterium harenarium. Proteins placed by automatic annotation (unreviewed entries).

Member: glucosamine-1-phosphate N-acetyltransferase (EC 2.3.1.157); UDP-N-acetylglucosamine diphosphorylase (EC 2.7.7.23). Genes: glmU (FJM67_04755, A0A501WZH9)
  alpha-D-glucosamine 1-phosphate + acetyl-CoA = N-acetyl-alpha-D-glucosamine 1-phosphate + CoA + H(+) [RHEA:13725]
  N-acetyl-alpha-D-glucosamine 1-phosphate + UTP + H(+) = UDP-N-acetyl-alpha-D-glucosamine + diphosphate [RHEA:13509]
Member: UDP-3-O-(3-hydroxymyristoyl)glucosamine N-acyltransferase (EC 2.3.1.191). Genes: lpxD (FJM67_07345, A0A501WX96)
  a UDP-3-O-[(3R)-3-hydroxyacyl]-alpha-D-glucosamine + a (3R)-hydroxyacyl-[ACP] = a UDP-2-N,3-O-bis[(3R)-3-hydroxyacyl]-alpha-D-glucosamine + holo-[ACP] + H(+) [RHEA:53836]
Member: lipid-A-disaccharide synthase (EC 2.4.1.182). Genes: lpxB (FJM67_07330, A0A501WU35)
  a lipid X + a UDP-2-N,3-O-bis[(3R)-3-hydroxyacyl]-alpha-D-glucosamine = a lipid A disaccharide + UDP + H(+) [RHEA:67828]

Pathway: LPS lipid A biosynthesis (bacterial outer membrane biogenesis) in Maribrevibacterium harenarium.
